L-leucine degradation in Alectoria fallacina

Class: Amino-acid degradation. Proteins placed by automatic annotation (unreviewed entries).

Sub-pathway: (S)-3-hydroxy-3-methylglutaryl-CoA from 3-isovaleryl-CoA
Step 2 of 3: methylcrotonoyl-CoA carboxylase (EC 6.4.1.4). Genes: MCCC2 (ALECFALPRED_001626, A0A8H3F7I3)
  3-methylbut-2-enoyl-CoA + hydrogencarbonate + ATP = 3-methyl-(2E)-glutaconyl-CoA + ADP + phosphate + H(+) [RHEA:13589]
